# Kaladp0019s0146 targets (part 3 of 3)

Organism: Kalanchoe laxiflora
Source: PlantRegMap
Method: promoter scan with the factor's binding motif, no further support

Genes with the motif in their promoter, continued:
Kaladp0073s0091, Kaladp0073s0107, Kaladp0073s0108, Kaladp0073s0113, Kaladp0073s0120, Kaladp0073s0122, Kaladp0073s0136, Kaladp0074s0017, Kaladp0074s0028, Kaladp0074s0036, Kaladp0074s0053, Kaladp0074s0055, Kaladp0074s0056, Kaladp0074s0059, Kaladp0074s0060, Kaladp0074s0071, Kaladp0074s0077, Kaladp0075s0006, Kaladp0075s0016, Kaladp0075s0020, Kaladp0075s0021, Kaladp0075s0042, Kaladp0075s0043, Kaladp0075s0044, Kaladp0075s0047,
Kaladp0075s0053, Kaladp0075s0056, Kaladp0075s0061, Kaladp0075s0072, Kaladp0076s0007, Kaladp0076s0013, Kaladp0076s0025, Kaladp0076s0029, Kaladp0076s0030, Kaladp0076s0033, Kaladp0076s0036, Kaladp0076s0045, Kaladp0076s0048, Kaladp0076s0053, Kaladp0076s0055, Kaladp0076s0058, Kaladp0076s0060, Kaladp0076s0061, Kaladp0076s0062, Kaladp0076s0083, Kaladp0076s0089, Kaladp0076s0099, Kaladp0076s0105, Kaladp0076s0113, Kaladp0076s0116,
Kaladp0076s0121, Kaladp0076s0128, Kaladp0076s0154, Kaladp0076s0161, Kaladp0076s0167, Kaladp0076s0179, Kaladp0076s0189, Kaladp0076s0196, Kaladp0076s0209, Kaladp0076s0214, Kaladp0076s0233, Kaladp0076s0234, Kaladp0076s0235, Kaladp0076s0236, Kaladp0076s0243, Kaladp0076s0251, Kaladp0076s0253, Kaladp0076s0254, Kaladp0076s0258, Kaladp0076s0260, Kaladp0076s0262, Kaladp0076s0266, Kaladp0076s0279, Kaladp0076s0280, Kaladp0076s0283,
Kaladp0076s0285, Kaladp0076s0309, Kaladp0076s0321, Kaladp0076s0322, Kaladp0076s0330, Kaladp0076s0345, Kaladp0076s0348, Kaladp0076s0360, Kaladp0076s0361, Kaladp0076s0363, Kaladp0076s0367, Kaladp0076s0370, Kaladp0076s0377, Kaladp0076s0379, Kaladp0076s0383, Kaladp0076s0398, Kaladp0076s0401, Kaladp0076s0403, Kaladp0076s0409, Kaladp0076s0410, Kaladp0076s0415, Kaladp0076s0419, Kaladp0076s0424, Kaladp0078s0003, Kaladp0078s0014,
Kaladp0078s0026, Kaladp0078s0027, Kaladp0078s0031, Kaladp0079s0017, Kaladp0079s0018, Kaladp0079s0019, Kaladp0079s0022, Kaladp0079s0027, Kaladp0079s0044, Kaladp0079s0083, Kaladp0079s0088, Kaladp0079s0093, Kaladp0079s0096, Kaladp0079s0106, Kaladp0079s0122, Kaladp0079s0124, Kaladp0079s0139, Kaladp0079s0148, Kaladp0079s0149, Kaladp0079s0154, Kaladp0079s0155, Kaladp0079s0161, Kaladp0079s0162, Kaladp0079s0179, Kaladp0079s0180,
Kaladp0079s0189, Kaladp0079s0193, Kaladp0080s0003, Kaladp0080s0005, Kaladp0080s0012, Kaladp0080s0014, Kaladp0080s0017, Kaladp0080s0038, Kaladp0080s0039, Kaladp0080s0049, Kaladp0080s0062, Kaladp0080s0066, Kaladp0080s0070, Kaladp0080s0074, Kaladp0080s0075, Kaladp0080s0076, Kaladp0080s0078, Kaladp0080s0083, Kaladp0080s0093, Kaladp0080s0094, Kaladp0080s0100, Kaladp0080s0102, Kaladp0080s0111, Kaladp0080s0113, Kaladp0080s0122,
Kaladp0080s0125, Kaladp0080s0129, Kaladp0080s0132, Kaladp0080s0141, Kaladp0080s0144, Kaladp0080s0163, Kaladp0081s0007, Kaladp0081s0008, Kaladp0081s0009, Kaladp0081s0011, Kaladp0081s0013, Kaladp0081s0029, Kaladp0081s0042, Kaladp0081s0043, Kaladp0081s0044, Kaladp0081s0051, Kaladp0081s0052, Kaladp0081s0059, Kaladp0081s0061, Kaladp0081s0090, Kaladp0081s0091, Kaladp0081s0102, Kaladp0081s0104, Kaladp0081s0109, Kaladp0081s0112,
Kaladp0081s0120, Kaladp0081s0132, Kaladp0081s0136, Kaladp0081s0141, Kaladp0081s0145, Kaladp0081s0146, Kaladp0081s0154, Kaladp0081s0155, Kaladp0081s0156, Kaladp0081s0159, Kaladp0081s0172, Kaladp0081s0180, Kaladp0081s0184, Kaladp0081s0187, Kaladp0081s0189, Kaladp0081s0194, Kaladp0081s0202, Kaladp0081s0235, Kaladp0081s0243, Kaladp0081s0245, Kaladp0081s0250, Kaladp0081s0259, Kaladp0081s0260, Kaladp0081s0273, Kaladp0081s0278,
Kaladp0081s0279, Kaladp0081s0283, Kaladp0081s0286, Kaladp0081s0303, Kaladp0081s0304, Kaladp0081s0305, Kaladp0081s0306, Kaladp0081s0308, Kaladp0081s0312, Kaladp0081s0314, Kaladp0081s0323, Kaladp0081s0329, Kaladp0081s0331, Kaladp0081s0337, Kaladp0081s0338, Kaladp0081s0341, Kaladp0081s0349, Kaladp0081s0354, Kaladp0081s0355, Kaladp0081s0356, Kaladp0081s0357, Kaladp0081s0367, Kaladp0081s0373, Kaladp0081s0380, Kaladp0081s0383,
Kaladp0081s0385, Kaladp0081s0386, Kaladp0081s0395, Kaladp0081s0396, Kaladp0081s0403, Kaladp0081s0413, Kaladp0082s0010, Kaladp0082s0032, Kaladp0082s0034, Kaladp0082s0037, Kaladp0082s0044, Kaladp0082s0045, Kaladp0082s0046, Kaladp0082s0048, Kaladp0082s0051, Kaladp0082s0055, Kaladp0082s0056, Kaladp0082s0059, Kaladp0082s0080, Kaladp0082s0082, Kaladp0082s0103, Kaladp0082s0110, Kaladp0082s0131, Kaladp0082s0140, Kaladp0082s0147,
Kaladp0082s0151, Kaladp0082s0161, Kaladp0082s0163, Kaladp0082s0182, Kaladp0082s0190, Kaladp0082s0191, Kaladp0083s0006, Kaladp0083s0007, Kaladp0083s0009, Kaladp0083s0021, Kaladp0083s0029, Kaladp0083s0036, Kaladp0083s0041, Kaladp0083s0047, Kaladp0083s0064, Kaladp0083s0066, Kaladp0083s0088, Kaladp0083s0089, Kaladp0084s0011, Kaladp0084s0022, Kaladp0084s0042, Kaladp0084s0046, Kaladp0084s0056, Kaladp0084s0070, Kaladp0084s0075,
Kaladp0084s0081, Kaladp0084s0091, Kaladp0084s0094, Kaladp0084s0099, Kaladp0084s0102, Kaladp0085s0036, Kaladp0085s0041, Kaladp0085s0046, Kaladp0085s0049, Kaladp0085s0070, Kaladp0085s0081, Kaladp0085s0086, Kaladp0085s0105, Kaladp0085s0111, Kaladp0085s0121, Kaladp0085s0122, Kaladp0085s0124, Kaladp0085s0127, Kaladp0085s0141, Kaladp0086s0002, Kaladp0086s0007, Kaladp0086s0022, Kaladp0086s0034, Kaladp0086s0035, Kaladp0086s0038,
Kaladp0086s0043, Kaladp0086s0045, Kaladp0086s0047, Kaladp0086s0048, Kaladp0086s0052, Kaladp0086s0053, Kaladp0086s0056, Kaladp0086s0065, Kaladp0086s0067, Kaladp0087s0013, Kaladp0087s0015, Kaladp0087s0030, Kaladp0087s0038, Kaladp0087s0051, Kaladp0087s0054, Kaladp0087s0058, Kaladp0087s0070, Kaladp0087s0072, Kaladp0087s0073, Kaladp0087s0074, Kaladp0087s0081, Kaladp0087s0088, Kaladp0087s0095, Kaladp0087s0106, Kaladp0087s0113,
Kaladp0087s0114, Kaladp0087s0126, Kaladp0087s0133, Kaladp0087s0141, Kaladp0087s0148, Kaladp0087s0150, Kaladp0087s0162, Kaladp0087s0170, Kaladp0087s0179, Kaladp0087s0189, Kaladp0087s0203, Kaladp0088s0020, Kaladp0088s0023, Kaladp0088s0024, Kaladp0088s0037, Kaladp0088s0038, Kaladp0088s0045, Kaladp0088s0062, Kaladp0088s0076, Kaladp0088s0078, Kaladp0088s0089, Kaladp0088s0100, Kaladp0088s0102, Kaladp0088s0103, Kaladp0088s0109,
Kaladp0088s0110, Kaladp0088s0113, Kaladp0088s0115, Kaladp0088s0119, Kaladp0089s0010, Kaladp0089s0016, Kaladp0089s0042, Kaladp0089s0044, Kaladp0089s0045, Kaladp0089s0060, Kaladp0089s0064, Kaladp0089s0075, Kaladp0089s0099, Kaladp0089s0102, Kaladp0089s0107, Kaladp0089s0110, Kaladp0089s0114, Kaladp0089s0121, Kaladp0089s0124, Kaladp0089s0125, Kaladp0089s0126, Kaladp0089s0131, Kaladp0089s0136, Kaladp0090s0009, Kaladp0090s0021,
Kaladp0090s0032, Kaladp0090s0036, Kaladp0090s0042, Kaladp0090s0045, Kaladp0090s0046, Kaladp0090s0068, Kaladp0090s0081, Kaladp0090s0085, Kaladp0090s0087, Kaladp0091s0001, Kaladp0091s0007, Kaladp0091s0019, Kaladp0091s0021, Kaladp0091s0030, Kaladp0091s0052, Kaladp0091s0057, Kaladp0091s0060, Kaladp0091s0061, Kaladp0091s0072, Kaladp0091s0073, Kaladp0091s0076, Kaladp0091s0089, Kaladp0091s0097, Kaladp0091s0107, Kaladp0091s0116,
Kaladp0091s0119, Kaladp0091s0127, Kaladp0091s0128, Kaladp0091s0135, Kaladp0091s0139, Kaladp0091s0143, Kaladp0091s0149, Kaladp0091s0151, Kaladp0091s0155, Kaladp0091s0166, Kaladp0091s0171, Kaladp0091s0181, Kaladp0091s0184, Kaladp0092s0007, Kaladp0092s0011, Kaladp0092s0017, Kaladp0092s0025, Kaladp0092s0027, Kaladp0092s0033, Kaladp0092s0036, Kaladp0092s0065, Kaladp0092s0067, Kaladp0092s0070, Kaladp0092s0074, Kaladp0092s0076,
Kaladp0092s0078, Kaladp0092s0079, Kaladp0092s0080, Kaladp0092s0081, Kaladp0092s0085, Kaladp0092s0087, Kaladp0092s0089, Kaladp0092s0093, Kaladp0092s0094, Kaladp0092s0101, Kaladp0092s0106, Kaladp0092s0110, Kaladp0092s0117, Kaladp0092s0122, Kaladp0092s0133, Kaladp0092s0152, Kaladp0092s0159, Kaladp0092s0168, Kaladp0092s0169, Kaladp0092s0171, Kaladp0092s0191, Kaladp0092s0200, Kaladp0092s0203, Kaladp0092s0204, Kaladp0092s0205,
Kaladp0092s0220, Kaladp0092s0221, Kaladp0092s0228, Kaladp0092s0234, Kaladp0093s0003, Kaladp0093s0005, Kaladp0093s0013, Kaladp0093s0015, Kaladp0093s0017, Kaladp0093s0022, Kaladp0093s0032, Kaladp0093s0034, Kaladp0093s0041, Kaladp0093s0049, Kaladp0093s0060, Kaladp0093s0080, Kaladp0093s0081, Kaladp0093s0083, Kaladp0093s0108, Kaladp0093s0111, Kaladp0093s0113, Kaladp0093s0132, Kaladp0093s0133, Kaladp0093s0134, Kaladp0093s0135,
Kaladp0093s0142, Kaladp0093s0146, Kaladp0093s0154, Kaladp0093s0158, Kaladp0093s0159, Kaladp0093s0163, Kaladp0093s0172, Kaladp0093s0175, Kaladp0093s0178, Kaladp0093s0179, Kaladp0093s0188, Kaladp0094s0007, Kaladp0094s0011, Kaladp0094s0058, Kaladp0094s0069, Kaladp0094s0074, Kaladp0094s0080, Kaladp0094s0083, Kaladp0094s0099, Kaladp0094s0100, Kaladp0094s0101, Kaladp0094s0102, Kaladp0094s0106, Kaladp0094s0112, Kaladp0094s0113,
Kaladp0094s0118, Kaladp0094s0131, Kaladp0094s0132, Kaladp0094s0137, Kaladp0094s0145, Kaladp0095s0003, Kaladp0095s0017, Kaladp0095s0024, Kaladp0095s0028, Kaladp0095s0036, Kaladp0095s0038, Kaladp0095s0045, Kaladp0095s0053, Kaladp0095s0060, Kaladp0095s0061, Kaladp0095s0062, Kaladp0095s0065, Kaladp0095s0066, Kaladp0095s0093, Kaladp0095s0097, Kaladp0095s0098, Kaladp0095s0100, Kaladp0095s0102, Kaladp0095s0109, Kaladp0095s0122,
Kaladp0095s0124, Kaladp0095s0127, Kaladp0095s0136, Kaladp0095s0142, Kaladp0095s0150, Kaladp0095s0151, Kaladp0095s0153, Kaladp0095s0162, Kaladp0095s0163, Kaladp0095s0164, Kaladp0095s0165, Kaladp0095s0172, Kaladp0095s0178, Kaladp0095s0180, Kaladp0095s0188, Kaladp0095s0195, Kaladp0095s0197, Kaladp0095s0204, Kaladp0095s0205, Kaladp0095s0208, Kaladp0095s0212, Kaladp0095s0214, Kaladp0095s0215, Kaladp0095s0219, Kaladp0095s0228,
Kaladp0095s0231, Kaladp0095s0235, Kaladp0095s0242, Kaladp0095s0247, Kaladp0095s0248, Kaladp0095s0251, Kaladp0095s0252, Kaladp0095s0253, Kaladp0095s0258, Kaladp0095s0261, Kaladp0095s0265, Kaladp0095s0267, Kaladp0095s0269, Kaladp0095s0271, Kaladp0095s0276, Kaladp0095s0281, Kaladp0095s0283, Kaladp0095s0293, Kaladp0095s0296, Kaladp0095s0298, Kaladp0095s0305, Kaladp0095s0312, Kaladp0095s0324, Kaladp0095s0325, Kaladp0095s0331,
Kaladp0095s0332, Kaladp0095s0337, Kaladp0095s0342, Kaladp0095s0343, Kaladp0095s0344, Kaladp0095s0355, Kaladp0095s0360, Kaladp0095s0382, Kaladp0095s0391, Kaladp0095s0392, Kaladp0095s0393, Kaladp0095s0395, Kaladp0095s0401, Kaladp0095s0404, Kaladp0095s0405, Kaladp0095s0414, Kaladp0095s0416, Kaladp0095s0429, Kaladp0095s0432, Kaladp0095s0433, Kaladp0095s0454, Kaladp0095s0456, Kaladp0095s0458, Kaladp0095s0460, Kaladp0095s0461,
Kaladp0095s0463, Kaladp0095s0466, Kaladp0095s0470, Kaladp0095s0479, Kaladp0095s0482, Kaladp0095s0484, Kaladp0095s0485, Kaladp0095s0491, Kaladp0095s0500, Kaladp0095s0515, Kaladp0095s0517, Kaladp0095s0537, Kaladp0095s0566, Kaladp0095s0584, Kaladp0095s0595, Kaladp0095s0603, Kaladp0095s0604, Kaladp0095s0614, Kaladp0095s0624, Kaladp0095s0625, Kaladp0095s0654, Kaladp0095s0657, Kaladp0095s0659, Kaladp0095s0661, Kaladp0095s0665,
Kaladp0095s0680, Kaladp0095s0681, Kaladp0095s0687, Kaladp0095s0697, Kaladp0095s0699, Kaladp0095s0709, Kaladp0095s0716, Kaladp0095s0717, Kaladp0095s0724, Kaladp0095s0725, Kaladp0095s0734, Kaladp0095s0755, Kaladp0095s0756, Kaladp0095s0757, Kaladp0095s0765, Kaladp0095s0771, Kaladp0095s0774, Kaladp0095s0775, Kaladp0095s0779, Kaladp0095s0785, Kaladp0095s0797, Kaladp0095s0804, Kaladp0095s0816, Kaladp0095s0821, Kaladp0095s0825,
Kaladp0095s0829, Kaladp0095s0846, Kaladp0095s0850, Kaladp0095s0854, Kaladp0095s0857, Kaladp0096s0004, Kaladp0096s0008, Kaladp0096s0018, Kaladp0096s0019, Kaladp0096s0024, Kaladp0096s0030, Kaladp0096s0049, Kaladp0096s0056, Kaladp0096s0061, Kaladp0096s0063, Kaladp0096s0064, Kaladp0096s0070, Kaladp0096s0077, Kaladp0096s0079, Kaladp0096s0084, Kaladp0096s0085, Kaladp0096s0090, Kaladp0096s0104, Kaladp0096s0105, Kaladp0096s0114,
Kaladp0096s0115, Kaladp0096s0128, Kaladp0096s0129, Kaladp0096s0138, Kaladp0096s0147, Kaladp0096s0162, Kaladp0097s0002, Kaladp0098s0003, Kaladp0098s0013, Kaladp0098s0014, Kaladp0098s0017, Kaladp0098s0018, Kaladp0098s0019, Kaladp0098s0020, Kaladp0098s0031, Kaladp0098s0041, Kaladp0098s0044, Kaladp0098s0046, Kaladp0098s0047, Kaladp0098s0052, Kaladp0098s0054, Kaladp0098s0056, Kaladp0098s0057, Kaladp0098s0078, Kaladp0098s0082,
Kaladp0098s0083, Kaladp0098s0092, Kaladp0098s0093, Kaladp0098s0105, Kaladp0098s0116, Kaladp0098s0129, Kaladp0098s0130, Kaladp0098s0131, Kaladp0098s0144, Kaladp0098s0147, Kaladp0098s0148, Kaladp0098s0149, Kaladp0098s0151, Kaladp0098s0160, Kaladp0098s0165, Kaladp0098s0171, Kaladp0098s0177, Kaladp0098s0188, Kaladp0098s0204, Kaladp0098s0206, Kaladp0098s0207, Kaladp0098s0208, Kaladp0098s0211, Kaladp0098s0212, Kaladp0098s0229,
Kaladp0098s0236, Kaladp0098s0254, Kaladp0098s0273, Kaladp0098s0274, Kaladp0098s0275, Kaladp0098s0276, Kaladp0099s0005, Kaladp0099s0015, Kaladp0099s0016, Kaladp0099s0032, Kaladp0099s0044, Kaladp0099s0052, Kaladp0099s0053, Kaladp0099s0063, Kaladp0099s0074, Kaladp0099s0095, Kaladp0099s0107, Kaladp0099s0113, Kaladp0099s0115, Kaladp0099s0123, Kaladp0099s0124, Kaladp0099s0129, Kaladp0099s0132, Kaladp0099s0137, Kaladp0100s0008,
Kaladp0100s0010, Kaladp0100s0012, Kaladp0100s0020, Kaladp0100s0028, Kaladp0100s0036, Kaladp0100s0037, Kaladp0100s0038, Kaladp0100s0039, Kaladp0100s0050, Kaladp0100s0066, Kaladp0100s0084, Kaladp0100s0093, Kaladp0100s0094, Kaladp0100s0105, Kaladp0100s0118, Kaladp0101s0002, Kaladp0101s0007, Kaladp0101s0015, Kaladp0101s0016, Kaladp0101s0018, Kaladp0101s0019, Kaladp0101s0027, Kaladp0101s0030, Kaladp0101s0031, Kaladp0101s0043,
Kaladp0101s0048, Kaladp0101s0061, Kaladp0101s0064, Kaladp0101s0069, Kaladp0101s0078, Kaladp0101s0079, Kaladp0101s0090, Kaladp0101s0091, Kaladp0101s0092, Kaladp0101s0096, Kaladp0101s0104, Kaladp0101s0106, Kaladp0101s0117, Kaladp0101s0118, Kaladp0101s0119, Kaladp0101s0121, Kaladp0101s0129, Kaladp0101s0132, Kaladp0101s0134, Kaladp0101s0135, Kaladp0101s0136, Kaladp0101s0165, Kaladp0101s0179, Kaladp0101s0180, Kaladp0101s0191,
Kaladp0101s0203, Kaladp0101s0204, Kaladp0101s0210, Kaladp0101s0211, Kaladp0101s0213, Kaladp0101s0234, Kaladp0101s0250, Kaladp0101s0252, Kaladp0101s0253, Kaladp0101s0254, Kaladp0101s0261, Kaladp0101s0268, Kaladp0101s0272, Kaladp0101s0279, Kaladp0101s0280, Kaladp0101s0283, Kaladp0101s0284, Kaladp0101s0291, Kaladp0101s0295, Kaladp0101s0319, Kaladp0102s0007, Kaladp0102s0008, Kaladp0102s0020, Kaladp0102s0023, Kaladp0102s0027,
Kaladp0102s0028, Kaladp0102s0031, Kaladp0102s0033, Kaladp0102s0058, Kaladp0102s0060, Kaladp0102s0065, Kaladp0102s0067, Kaladp0102s0071, Kaladp0102s0080, Kaladp0102s0106, Kaladp0102s0107, Kaladp0102s0116, Kaladp0102s0118, Kaladp0102s0126, Kaladp0102s0146, Kaladp0102s0150, Kaladp0102s0158, Kaladp0102s0160, Kaladp0102s0163, Kaladp0103s0004, Kaladp0103s0005, Kaladp0103s0006, Kaladp0103s0009, Kaladp0103s0030, Kaladp0103s0031,
Kaladp0103s0032, Kaladp0103s0037, Kaladp0108s0001, Kaladp0110s0007, Kaladp0110s0009, Kaladp0110s0012, Kaladp0113s0001, Kaladp0114s0005, Kaladp0114s0009, Kaladp0121s0001, Kaladp0131s0016, Kaladp0131s0019, Kaladp0131s0024, Kaladp0131s0028, Kaladp0131s0037, Kaladp0132s0002, Kaladp0138s0001, Kaladp0148s0001, Kaladp0151s0002, Kaladp0152s0007, Kaladp0152s0011, Kaladp0152s0014, Kaladp0152s0015, Kaladp0152s0016, Kaladp0158s0010,
Kaladp0161s0001, Kaladp0161s0002, Kaladp0167s0003, Kaladp0167s0005, Kaladp0167s0013, Kaladp0168s0001, Kaladp0168s0007, Kaladp0168s0009, Kaladp0168s0010, Kaladp0168s0012, Kaladp0168s0018, Kaladp0172s0003, Kaladp0172s0005, Kaladp0172s0024, Kaladp0172s0032, Kaladp0172s0034, Kaladp0172s0035, Kaladp0177s0002, Kaladp0177s0003, Kaladp0178s0001, Kaladp0188s0001, Kaladp0192s0003, Kaladp0192s0033, Kaladp0192s0038, Kaladp0192s0041,
Kaladp0197s0004, Kaladp0197s0005, Kaladp0200s0001, Kaladp0208s0008, Kaladp0208s0009, Kaladp0208s0015, Kaladp0213s0003, Kaladp0227s0001, Kaladp0230s0001, Kaladp0232s0002, Kaladp0238s0001, Kaladp0247s0001, Kaladp0247s0015, Kaladp0250s0007, Kaladp0254s0005, Kaladp0254s0010, Kaladp0254s0011, Kaladp0254s0012, Kaladp0255s0005, Kaladp0255s0009, Kaladp0255s0010, Kaladp0255s0014, Kaladp0262s0004, Kaladp0262s0009, Kaladp0262s0021,
Kaladp0262s0031, Kaladp0262s0033, Kaladp0262s0035, Kaladp0262s0036, Kaladp0266s0002, Kaladp0266s0029, Kaladp0266s0031, Kaladp0268s0004, Kaladp0271s0002, Kaladp0277s0001, Kaladp0278s0001, Kaladp0278s0002, Kaladp0278s0008, Kaladp0278s0009, Kaladp0278s0025, Kaladp0278s0038, Kaladp0278s0039, Kaladp0281s0002, Kaladp0281s0003, Kaladp0300s0004, Kaladp0300s0011, Kaladp0316s0001, Kaladp0318s0001, Kaladp0318s0005, Kaladp0325s0002,
Kaladp0325s0011, Kaladp0332s0001, Kaladp0334s0002, Kaladp0337s0001, Kaladp0337s0003, Kaladp0337s0009, Kaladp0337s0012, Kaladp0345s0001, Kaladp0351s0003, Kaladp0351s0004, Kaladp0351s0006, Kaladp0351s0007, Kaladp0351s0013, Kaladp0351s0019, Kaladp0351s0027, Kaladp0374s0001, Kaladp0374s0002, Kaladp0375s0004, Kaladp0375s0009, Kaladp0375s0011, Kaladp0375s0015, Kaladp0375s0019, Kaladp0381s0002, Kaladp0395s0003, Kaladp0395s0021,
Kaladp0395s0023, Kaladp0395s0032, Kaladp0395s0045, Kaladp0401s0002, Kaladp0403s0001, Kaladp0403s0002, Kaladp0404s0002, Kaladp0418s0014, Kaladp0418s0025, Kaladp0418s0029, Kaladp0418s0031, Kaladp0421s0002, Kaladp0421s0003, Kaladp0423s0001, Kaladp0423s0005, Kaladp0423s0006, Kaladp0423s0009, Kaladp0423s0011, Kaladp0424s0003, Kaladp0424s0005, Kaladp0424s0010, Kaladp0424s0011, Kaladp0426s0003, Kaladp0427s0009, Kaladp0427s0020,
Kaladp0427s0022, Kaladp0427s0030, Kaladp0427s0032, Kaladp0427s0036, Kaladp0441s0003, Kaladp0442s0005, Kaladp0442s0010, Kaladp0442s0013, Kaladp0442s0015, Kaladp0442s0016, Kaladp0442s0018, Kaladp0442s0029, Kaladp0442s0032, Kaladp0442s0033, Kaladp0442s0036, Kaladp0442s0045, Kaladp0442s0046, Kaladp0445s0001, Kaladp0457s0004, Kaladp0457s0009, Kaladp0457s0010, Kaladp0457s0016, Kaladp0472s0002, Kaladp0472s0010, Kaladp0472s0021,
Kaladp0472s0025, Kaladp0472s0034, Kaladp0472s0037, Kaladp0476s0005, Kaladp0476s0010, Kaladp0476s0012, Kaladp0476s0013, Kaladp0478s0001, Kaladp0481s0006, Kaladp0488s0006, Kaladp0488s0009, Kaladp0488s0010, Kaladp0488s0015, Kaladp0488s0020, Kaladp0488s0025, Kaladp0489s0004, Kaladp0490s0003, Kaladp0490s0014, Kaladp0490s0016, Kaladp0490s0018, Kaladp0492s0002, Kaladp0493s0004, Kaladp0493s0006, Kaladp0496s0011, Kaladp0498s0003,
Kaladp0507s0001, Kaladp0515s0017, Kaladp0515s0020, Kaladp0515s0023, Kaladp0515s0025, Kaladp0515s0032, Kaladp0515s0033, Kaladp0515s0048, Kaladp0515s0049, Kaladp0515s0058, Kaladp0515s0060, Kaladp0515s0065, Kaladp0515s0071, Kaladp0515s0079, Kaladp0515s0080, Kaladp0515s0086, Kaladp0515s0087, Kaladp0515s0096, Kaladp0515s0110, Kaladp0515s0114, Kaladp0515s0118, Kaladp0515s0127, Kaladp0515s0139, Kaladp0515s0141, Kaladp0515s0145,
Kaladp0515s0147, Kaladp0515s0158, Kaladp0515s0161, Kaladp0515s0163, Kaladp0515s0181, Kaladp0515s0182, Kaladp0515s0185, Kaladp0515s0193, Kaladp0515s0195, Kaladp0515s0201, Kaladp0515s0202, Kaladp0515s0206, Kaladp0515s0210, Kaladp0515s0219, Kaladp0515s0221, Kaladp0515s0237, Kaladp0516s0004, Kaladp0520s0003, Kaladp0520s0005, Kaladp0520s0019, Kaladp0535s0005, Kaladp0538s0009, Kaladp0538s0010, Kaladp0538s0011, Kaladp0538s0016,
Kaladp0538s0018, Kaladp0538s0021, Kaladp0538s0024, Kaladp0538s0031, Kaladp0543s0004, Kaladp0545s0005, Kaladp0550s0004, Kaladp0550s0005, Kaladp0550s0010, Kaladp0550s0015, Kaladp0550s0020, Kaladp0550s0022, Kaladp0550s0025, Kaladp0550s0032, Kaladp0550s0033, Kaladp0550s0039, Kaladp0550s0044, Kaladp0550s0045, Kaladp0550s0054, Kaladp0550s0058, Kaladp0550s0066, Kaladp0550s0076, Kaladp0550s0079, Kaladp0552s0001, Kaladp0552s0002,
Kaladp0554s0001, Kaladp0554s0003, Kaladp0556s0001, Kaladp0559s0003, Kaladp0561s0002, Kaladp0566s0003, Kaladp0566s0004, Kaladp0566s0005, Kaladp0571s0001, Kaladp0577s0001, Kaladp0577s0003, Kaladp0577s0006, Kaladp0577s0007, Kaladp0577s0012, Kaladp0577s0013, Kaladp0577s0014, Kaladp0577s0017, Kaladp0577s0025, Kaladp0577s0033, Kaladp0578s0006, Kaladp0586s0005, Kaladp0587s0003, Kaladp0588s0003, Kaladp0589s0001, Kaladp0589s0002,
Kaladp0589s0006, Kaladp0589s0009, Kaladp0589s0013, Kaladp0593s0001, Kaladp0601s0002, Kaladp0605s0002, Kaladp0606s0010, Kaladp0606s0017, Kaladp0607s0004, Kaladp0607s0014, Kaladp0607s0024, Kaladp0607s0025, Kaladp0607s0034, Kaladp0607s0039, Kaladp0607s0044, Kaladp0607s0046, Kaladp0607s0050, Kaladp0608s0001, Kaladp0608s0002, Kaladp0609s0001, Kaladp0609s0005, Kaladp0610s0003, Kaladp0610s0009, Kaladp0615s0001, Kaladp0616s0002,
Kaladp0623s0001, Kaladp0630s0010, Kaladp0630s0017, Kaladp0630s0037, Kaladp0630s0038, Kaladp0630s0039, Kaladp0630s0047, Kaladp0630s0055, Kaladp0630s0056, Kaladp0630s0060, Kaladp0630s0080, Kaladp0631s0002, Kaladp0640s0004, Kaladp0651s0004, Kaladp0656s0001, Kaladp0662s0004, Kaladp0666s0005, Kaladp0666s0018, Kaladp0666s0019, Kaladp0666s0020, Kaladp0666s0029, Kaladp0666s0032, Kaladp0666s0037, Kaladp0669s0001, Kaladp0669s0002,
Kaladp0671s0006, Kaladp0671s0012, Kaladp0671s0016, Kaladp0671s0017, Kaladp0671s0018, Kaladp0671s0020, Kaladp0671s0021, Kaladp0671s0022, Kaladp0674s0019, Kaladp0674s0028, Kaladp0674s0038, Kaladp0674s0039, Kaladp0674s0043, Kaladp0674s0052, Kaladp0674s0061, Kaladp0674s0069, Kaladp0674s0077, Kaladp0674s0079, Kaladp0674s0081, Kaladp0674s0085, Kaladp0674s0086, Kaladp0674s0087, Kaladp0674s0089, Kaladp0674s0093, Kaladp0674s0102,
Kaladp0674s0105, Kaladp0674s0107, Kaladp0674s0116, Kaladp0674s0118, Kaladp0674s0119, Kaladp0674s0121, Kaladp0674s0128, Kaladp0674s0132, Kaladp0674s0133, Kaladp0674s0144, Kaladp0674s0152, Kaladp0674s0165, Kaladp0674s0174, Kaladp0674s0193, Kaladp0693s0005, Kaladp0722s0002, Kaladp0728s0002, Kaladp0733s0001, Kaladp0734s0003, Kaladp0734s0004, Kaladp0734s0005, Kaladp0740s0006, Kaladp0747s0008, Kaladp0747s0020, Kaladp0748s0002,
Kaladp0748s0010, Kaladp0748s0012, Kaladp0748s0014, Kaladp0748s0024, Kaladp0748s0025, Kaladp0748s0032, Kaladp0748s0033, Kaladp0748s0038, Kaladp0748s0039, Kaladp0753s0002, Kaladp0756s0003, Kaladp0756s0004, Kaladp0757s0001, Kaladp0761s0001, Kaladp0766s0011, Kaladp0767s0001, Kaladp0769s0002, Kaladp0769s0003, Kaladp0771s0001, Kaladp0771s0002, Kaladp0772s0001, Kaladp0772s0002, Kaladp0773s0005, Kaladp0773s0010, Kaladp0779s0005,
Kaladp0779s0009, Kaladp0779s0011, Kaladp0779s0012, Kaladp0779s0019, Kaladp0780s0001, Kaladp0791s0008, Kaladp0793s0001, Kaladp0798s0002, Kaladp0803s0001, Kaladp0807s0003, Kaladp0808s0004, Kaladp0808s0005, Kaladp0808s0022, Kaladp0808s0023, Kaladp0808s0027, Kaladp0808s0058, Kaladp0809s0004, Kaladp0809s0021, Kaladp0809s0024, Kaladp0809s0025, Kaladp0809s0038, Kaladp0809s0039, Kaladp0809s0044, Kaladp0809s0046, Kaladp0809s0047,
Kaladp0809s0048, Kaladp0809s0053, Kaladp0809s0055, Kaladp0809s0072, Kaladp0809s0082, Kaladp0809s0085, Kaladp0809s0092, Kaladp0809s0100, Kaladp0809s0102, Kaladp0809s0105, Kaladp0809s0113, Kaladp0809s0116, Kaladp0809s0122, Kaladp0809s0128, Kaladp0809s0136, Kaladp0809s0138, Kaladp0809s0140, Kaladp0809s0141, Kaladp0816s0001, Kaladp0816s0003, Kaladp0821s0003, Kaladp0822s0026, Kaladp0824s0001, Kaladp0824s0003, Kaladp0824s0015,
Kaladp0833s0001, Kaladp0834s0002, Kaladp0834s0004, Kaladp0836s0004, Kaladp0836s0008, Kaladp0837s0004, Kaladp0839s0005, Kaladp0840s0002, Kaladp0840s0003, Kaladp0840s0008, Kaladp0840s0012, Kaladp0840s0022, Kaladp0840s0023, Kaladp0840s0032, Kaladp0840s0043, Kaladp0843s0003, Kaladp0844s0010, Kaladp0844s0028, Kaladp0844s0029, Kaladp0845s0004, Kaladp0863s0002, Kaladp0863s0003, Kaladp0863s0006, Kaladp0863s0007, Kaladp0863s0009,
Kaladp0863s0015, Kaladp0863s0021, Kaladp0863s0022, Kaladp0863s0027, Kaladp0863s0028, Kaladp0863s0034, Kaladp0863s0036, Kaladp0867s0008, Kaladp0867s0020, Kaladp0867s0025, Kaladp0867s0030, Kaladp0867s0033, Kaladp0867s0047, Kaladp0868s0007, Kaladp0868s0020, Kaladp0868s0023, Kaladp0868s0028, Kaladp0868s0035, Kaladp0868s0042, Kaladp0871s0001, Kaladp0872s0022, Kaladp0872s0039, Kaladp0877s0004, Kaladp0877s0005, Kaladp0878s0001,
Kaladp0878s0002, Kaladp0878s0007, Kaladp0878s0008, Kaladp0878s0009, Kaladp0878s0018, Kaladp0878s0023, Kaladp0878s0024, Kaladp0878s0025, Kaladp0878s0027, Kaladp0878s0029, Kaladp0878s0032, Kaladp0878s0035, Kaladp0878s0036, Kaladp0878s0037, Kaladp0878s0038, Kaladp0878s0041, Kaladp0878s0045, Kaladp0878s0047, Kaladp0878s0051, Kaladp0878s0053, Kaladp0881s0003, Kaladp0891s0004, Kaladp0902s0001, Kaladp0906s0001, Kaladp0906s0002,
Kaladp0906s0003, Kaladp0906s0004, Kaladp0906s0006, Kaladp0911s0015, Kaladp0911s0018, Kaladp0912s0001, Kaladp0912s0003, Kaladp0913s0001, Kaladp0913s0003, Kaladp0914s0002, Kaladp0914s0003, Kaladp0921s0017, Kaladp0921s0018, Kaladp0921s0021, Kaladp0926s0008, Kaladp0926s0010, Kaladp0926s0011, Kaladp0926s0013, Kaladp0926s0014, Kaladp0930s0002, Kaladp0930s0007, Kaladp0951s0006, Kaladp0955s0008, Kaladp0955s0023, Kaladp0956s0002,
Kaladp0957s0001, Kaladp0958s0004, Kaladp0964s0006, Kaladp0964s0019, Kaladp0964s0029, Kaladp0965s0002, Kaladp0967s0008, Kaladp0967s0015, Kaladp0967s0018, Kaladp0967s0026, Kaladp0967s0028, Kaladp0969s0002, Kaladp0971s0001, Kaladp0972s0006, Kaladp0972s0007, Kaladp0972s0012, Kaladp0972s0015, Kaladp0972s0021, Kaladp0975s0001, Kaladp0977s0006, Kaladp0977s0008, Kaladp0977s0010, Kaladp0977s0011, Kaladp0977s0012, Kaladp0978s0001,
Kaladp0978s0003, Kaladp0979s0004, Kaladp0979s0005, Kaladp0979s0006, Kaladp0998s0001, Kaladp0998s0002, Kaladp0998s0003, Kaladp1000s0001, Kaladp1000s0002, Kaladp1001s0006, Kaladp1006s0001, Kaladp1006s0005, Kaladp1006s0006, Kaladp1006s0007, Kaladp1006s0018, Kaladp1006s0022, Kaladp1006s0024, Kaladp1008s0003, Kaladp1013s0001, Kaladp1016s0004, Kaladp1016s0006, Kaladp1016s0007, Kaladp1016s0008, Kaladp1016s0009, Kaladp1016s0010,
Kaladp1030s0001, Kaladp1038s0003, Kaladp1038s0007, Kaladp1038s0008, Kaladp1040s0002, Kaladp1047s0006, Kaladp1047s0010, Kaladp1055s0002, Kaladp1071s0007, Kaladp1076s0001, Kaladp1077s0003, Kaladp1077s0004, Kaladp1078s0002, Kaladp1078s0004, Kaladp1112s0003, Kaladp1113s0001, Kaladp1117s0001, Kaladp1119s0002, Kaladp1128s0002, Kaladp1128s0005, Kaladp1129s0001, Kaladp1129s0010, Kaladp1129s0016, Kaladp1129s0031, Kaladp1129s0034,
Kaladp1129s0036, Kaladp1129s0037, Kaladp1129s0043, Kaladp1141s0002, Kaladp1142s0002, Kaladp1144s0005, Kaladp1144s0006, Kaladp1145s0002, Kaladp1147s0001, Kaladp1153s0004, Kaladp1182s0005, Kaladp1192s0001, Kaladp1192s0002, Kaladp1192s0003, Kaladp1192s0004, Kaladp1192s0012, Kaladp1201s0001, Kaladp1201s0007, Kaladp1201s0015, Kaladp1203s0002, Kaladp1205s0001, Kaladp1205s0002, Kaladp1205s0003, Kaladp1207s0004, Kaladp1207s0005,
Kaladp1207s0006, Kaladp1207s0007, Kaladp1208s0001, Kaladp1212s0001, Kaladp1213s0003, Kaladp1217s0001, Kaladp1218s0002, Kaladp1218s0003, Kaladp1221s0002, Kaladp1221s0008, Kaladp1221s0012, Kaladp1221s0038, Kaladp1221s0041, Kaladp1221s0047, Kaladp1222s0007, Kaladp1222s0008, Kaladp1222s0012, Kaladp1222s0013, Kaladp1222s0017, Kaladp1222s0018, Kaladp1222s0030, Kaladp1222s0032, Kaladp1222s0037, Kaladp1222s0041, Kaladp1222s0044,
Kaladp1222s0059, Kaladp1222s0077, Kaladp1222s0078, Kaladp1222s0080, Kaladp1222s0085, Kaladp1228s0013, Kaladp1233s0002, Kaladp1241s0001, Kaladp1241s0002, Kaladp1244s0002, Kaladp1246s0007, Kaladp1246s0017, Kaladp1250s0001, Kaladp1256s0001, Kaladp1257s0002, Kaladp1260s0006, Kaladp1260s0012, Kaladp1261s0001, Kaladp1262s0002, Kaladp1262s0003, Kaladp1262s0009, Kaladp1262s0010, Kaladp1262s0012, Kaladp1271s0001, Kaladp1277s0006,
Kaladp1295s0004, Kaladp1295s0014, Kaladp1298s0006, Kaladp1303s0001, Kaladp1303s0002, Kaladp1303s0003, Kaladp1305s0002, Kaladp1305s0004, Kaladp1307s0001, Kaladp1310s0004, Kaladp1310s0012, Kaladp1314s0006, Kaladp1314s0007, Kaladp1314s0008, Kaladp1314s0009, Kaladp1314s0016, Kaladp1314s0018, Kaladp1314s0019, Kaladp1316s0002, Kaladp1318s0001, Kaladp1319s0003, Kaladp1319s0022, Kaladp1319s0035, Kaladp1322s0001, Kaladp1322s0006,
Kaladp1324s0006, Kaladp1324s0010, Kaladp1324s0016, Kaladp1324s0017, Kaladp1324s0018, Kaladp1324s0019, Kaladp1324s0023, Kaladp1324s0030, Kaladp1324s0037, Kaladp1324s0038, Kaladp1324s0039
